Organism: Homo sapiens

Components:
- PTH1R (Parathyroid hormone/parathyroid hormone-related peptide receptor, UniProt Q03431)
- SLC22A14 (Solute carrier family 22 member 14, UniProt Q9Y267)

hu.MAP: huMAP3_11692.1
Evidence: machine learning method evidence used in automatic assertion (ECO:0008004)

Complex: Predicted complex PTH1R-SLC22A14
Complex Portal accession: CPX-18841